# WALNUT_00004884 targets

Organism: Juglans regia
Source: PlantRegMap
Method: promoter scan with the factor's binding motif, no further support

Genes with the motif in their promoter (244):
WALNUT_00000054, WALNUT_00000375, WALNUT_00000626, WALNUT_00000751, WALNUT_00000774, WALNUT_00000944, WALNUT_00001001, WALNUT_00001447, WALNUT_00001454, WALNUT_00001465, WALNUT_00001619, WALNUT_00001719, WALNUT_00001786, WALNUT_00001806, WALNUT_00001867, WALNUT_00001916, WALNUT_00002077, WALNUT_00002134, WALNUT_00002171, WALNUT_00002237, WALNUT_00002455, WALNUT_00002537, WALNUT_00002553, WALNUT_00002599, WALNUT_00002620,
WALNUT_00002779, WALNUT_00003214, WALNUT_00003573, WALNUT_00003611, WALNUT_00003741, WALNUT_00003909, WALNUT_00003990, WALNUT_00004385, WALNUT_00004581, WALNUT_00004611, WALNUT_00004717, WALNUT_00004718, WALNUT_00004979, WALNUT_00005008, WALNUT_00005054, WALNUT_00005065, WALNUT_00005319, WALNUT_00005428, WALNUT_00005563, WALNUT_00005950, WALNUT_00005999, WALNUT_00006362, WALNUT_00006438, WALNUT_00006554, WALNUT_00006614,
WALNUT_00006704, WALNUT_00006720, WALNUT_00006818, WALNUT_00006868, WALNUT_00006920, WALNUT_00007506, WALNUT_00007563, WALNUT_00007698, WALNUT_00007992, WALNUT_00008122, WALNUT_00008458, WALNUT_00008570, WALNUT_00008609, WALNUT_00008619, WALNUT_00008849, WALNUT_00008889, WALNUT_00009140, WALNUT_00009270, WALNUT_00009271, WALNUT_00009274, WALNUT_00009322, WALNUT_00009707, WALNUT_00009832, WALNUT_00009848, WALNUT_00010061,
WALNUT_00010185, WALNUT_00010329, WALNUT_00010338, WALNUT_00010464, WALNUT_00010696, WALNUT_00010792, WALNUT_00010822, WALNUT_00010886, WALNUT_00011344, WALNUT_00011516, WALNUT_00011534, WALNUT_00011845, WALNUT_00011861, WALNUT_00011905, WALNUT_00011951, WALNUT_00011993, WALNUT_00012111, WALNUT_00012245, WALNUT_00012374, WALNUT_00012668, WALNUT_00012975, WALNUT_00013001, WALNUT_00013311, WALNUT_00013504, WALNUT_00013753,
WALNUT_00013826, WALNUT_00013833, WALNUT_00013952, WALNUT_00014204, WALNUT_00014330, WALNUT_00014399, WALNUT_00014515, WALNUT_00014605, WALNUT_00014618, WALNUT_00014713, WALNUT_00014847, WALNUT_00015302, WALNUT_00015330, WALNUT_00015390, WALNUT_00015533, WALNUT_00015587, WALNUT_00015600, WALNUT_00015624, WALNUT_00015782, WALNUT_00015833, WALNUT_00015861, WALNUT_00015895, WALNUT_00015950, WALNUT_00015985, WALNUT_00015994,
WALNUT_00016028, WALNUT_00016254, WALNUT_00016261, WALNUT_00016263, WALNUT_00016549, WALNUT_00016691, WALNUT_00016705, WALNUT_00016830, WALNUT_00017024, WALNUT_00017083, WALNUT_00017249, WALNUT_00017280, WALNUT_00017379, WALNUT_00017546, WALNUT_00017581, WALNUT_00017949, WALNUT_00018228, WALNUT_00018247, WALNUT_00018584, WALNUT_00018756, WALNUT_00018896, WALNUT_00018949, WALNUT_00019494, WALNUT_00019556, WALNUT_00019913,
WALNUT_00020023, WALNUT_00020126, WALNUT_00020238, WALNUT_00020303, WALNUT_00020359, WALNUT_00020412, WALNUT_00020460, WALNUT_00020570, WALNUT_00020624, WALNUT_00020631, WALNUT_00020684, WALNUT_00020880, WALNUT_00021209, WALNUT_00021321, WALNUT_00021359, WALNUT_00021527, WALNUT_00021655, WALNUT_00021853, WALNUT_00021856, WALNUT_00022051, WALNUT_00022264, WALNUT_00022300, WALNUT_00022377, WALNUT_00022557, WALNUT_00022601,
WALNUT_00022648, WALNUT_00022861, WALNUT_00022994, WALNUT_00023026, WALNUT_00023181, WALNUT_00023316, WALNUT_00023736, WALNUT_00023788, WALNUT_00023798, WALNUT_00023856, WALNUT_00023944, WALNUT_00024316, WALNUT_00024631, WALNUT_00024703, WALNUT_00024774, WALNUT_00024931, WALNUT_00025084, WALNUT_00025139, WALNUT_00025274, WALNUT_00025498, WALNUT_00025534, WALNUT_00025545, WALNUT_00025670, WALNUT_00025710, WALNUT_00025852,
WALNUT_00025863, WALNUT_00025926, WALNUT_00026225, WALNUT_00026661, WALNUT_00026769, WALNUT_00026784, WALNUT_00026819, WALNUT_00027042, WALNUT_00027453, WALNUT_00027496, WALNUT_00027654, WALNUT_00027937, WALNUT_00028070, WALNUT_00028304, WALNUT_00028378, WALNUT_00028381, WALNUT_00028422, WALNUT_00028891, WALNUT_00028947, WALNUT_00029089, WALNUT_00029265, WALNUT_00029361, WALNUT_00029422, WALNUT_00029543, WALNUT_00029941,
WALNUT_00030013, WALNUT_00030171, WALNUT_00030183, WALNUT_00030349, WALNUT_00030571, WALNUT_00030603, WALNUT_00030618, WALNUT_00030622, WALNUT_00031044, WALNUT_00031146, WALNUT_00031293, WALNUT_00031477, WALNUT_00031525, WALNUT_00031752, WALNUT_00031913, WALNUT_00031922, WALNUT_00031944, WALNUT_00032064, WALNUT_00032186
